A KEGG organism pathway
Organism: Brevibacterium spongiae (Prokaryotes > Bacteria > Actinomycetota > Brevibacterium)
The steps and any description are KEGG's general ones. This genome's genes are matched to them by orthology.

Genes:
- mfd (L1F31_06410): transcription-repair coupling factor [K03723; EC 5.6.2.4]
- L1F31_00075: excinuclease ABC subunit UvrA [K03701]
- L1F31_02905: excinuclease ABC subunit UvrA [K03701]
- uvrA (L1F31_09920): excinuclease ABC subunit UvrA [K03701]
- uvrB (L1F31_09940): excinuclease ABC subunit B [K03702]
- uvrC (L1F31_09915): excinuclease ABC subunit UvrC [K03703]
- L1F31_06360: UvrD-helicase domain-containing protein [K03657; EC 5.6.2.4]
- L1F31_08135: ATP-dependent helicase [K03657; EC 5.6.2.4]
- L1F31_08150: ATP-dependent DNA helicase UvrD2 [K03657; EC 5.6.2.4]
- polA (L1F31_09965): DNA polymerase I [K02335; EC 2.7.7.7]
- ligA (L1F31_12640): NAD-dependent DNA ligase LigA [K01972; EC 6.5.1.2]
- L1F31_15175: DEAD/DEAH box helicase [K10843; EC 5.6.2.4]

This pathway is Nucleotide excision repair - Brevibacterium spongiae.
KEGG pathway bspo03420
Class: Genetic Information Processing > Replication and repair

Nucleotide excision repair (NER) is a mechanism to recognize and repair bulky DNA damage caused by compounds, environmental carcinogens, and exposure to UV-light. In humans hereditary defects in the NER pathway are linked to at least three diseases: xeroderma pigmentosum (XP), Cockayne syndrome (CS), and trichothiodystrophy (TTD). The repair of damaged DNA involves at least 30 polypeptides within two different sub-pathways of NER known as transcription-coupled repair (TCR-NER) and global genome repair (GGR-NER). TCR refers to the expedited repair of lesions located in the actively transcribed strand of genes by RNA polymerase II (RNAP II). In GGR-NER the first step of damage recognition involves XPC-hHR23B complex together with XPE complex (in prokaryotes, uvrAB complex). The following steps of GGR-NER and TCR-NER are similar.
